# Sulfur metabolism - Psychromonas ingrahamii
KEGG pathway pin00920
Organism: Psychromonas ingrahamii (Prokaryotes > Bacteria > other Gammaproteobacteria > Psychromonas)
The steps and any description are KEGG's general ones. This genome's genes are matched to them by orthology.
Class: Metabolism > Energy metabolism

Assimilatory sulfate reduction, sulfate => H2S (module M00176, complete in this genome)
Step 1: Sulfate <=> Adenylyl sulfate. ATP + Sulfate <=> Diphosphate + Adenylyl sulfate (R00529, EC 2.7.7.4). Catalysed by sulfate adenylyltransferase subunit 1: Ping_0798; sulfate adenylyltransferase subunit 2: Ping_0796.
Step 2: Adenylyl sulfate => 3'-Phosphoadenylyl sulfate. ATP + Adenylyl sulfate <=> ADP + 3'-Phosphoadenylyl sulfate (R00509, EC 2.7.1.25). Catalysed by adenylylsulfate kinase: Ping_0800.
Step 3: 3'-Phosphoadenylyl sulfate => Sulfite. Thioredoxin + 3'-Phosphoadenylyl sulfate <=> Thioredoxin disulfide + Sulfite + Adenosine 3',5'-bisphosphate (R02021, EC 1.8.4.8). Catalysed by phosphoadenosine phosphosulfate reductase: Ping_3436.
Step 4: Sulfite <=> Hydrogen sulfide. Hydrogen sulfide + 3 NADP+ + 3 H2O <=> Sulfite + 3 NADPH + 3 H+ (R00858, EC 1.8.1.2). Catalysed by sulfite reductase (NADPH) flavoprotein alpha-component: Ping_0272, Ping_3434; sulfite reductase (NADPH) hemoprotein beta-component: Ping_3435.

Cysteine biosynthesis, serine => cysteine (module M00021, complete in this genome)
Step 1: L-Serine => O-Acetyl-L-serine. L-Serine + Acetyl-CoA <=> O-Acetyl-L-serine + CoA (R00586, EC 2.3.1.30). Catalysed by serine O-acetyltransferase: Ping_3299.
Step 2: O-Acetyl-L-serine + Hydrogen sulfide => L-Cysteine. O-Acetyl-L-serine + Hydrogen sulfide <=> L-Cysteine + Acetate (R00897, EC 2.5.1.47). Catalysed by cysteine synthase: Ping_2438.

Further reactions
* Thiosulfate => Tetrathionate. 2 Thiosulfate + 2 Ferricytochrome c <=> Tetrathionate + 2 Ferrocytochrome c (R00029, EC 1.8.2.2). Catalysed by thiosulfate dehydrogenase: Ping_1309.
* Thiosulfate => Sulfite. Thiosulfate + Cyanide ion <=> Sulfite + Thiocyanate (R01931, EC 2.8.1.1). Catalysed by thiosulfate/3-mercaptopyruvate sulfurtransferase: Ping_0854; thiosulfate sulfurtransferase: Ping_0337; thiosulfate sulfurtransferase: Ping_0871.
* L-Homoserine => O-Succinyl-L-homoserine. Succinyl-CoA + L-Homoserine <=> CoA + O-Succinyl-L-homoserine (R01777, EC 2.3.1.46). Catalysed by homoserine O-succinyltransferase/O-acetyltransferase: Ping_0112.

Other genes on the map
* Ping_0047: taurine ABC transporter, periplasmic binding protein [K15551]
* Ping_0049: ABC taurine transporter, binding protein inner membrane component [K15552]
* Ping_0048: ABC transporter for nitrate/sulfonate/bicarbonate ATP-binding protein [K10831; EC 7.6.2.7]

Modules complete in this genome
* Cysteine biosynthesis, serine => cysteine (M00021)
* Assimilatory sulfate reduction, sulfate => H2S (M00176)
